Propanoate degradation in Cryobacterium gelidum

Class: Organic acid metabolism. Proteins placed by automatic annotation (unreviewed entries).

Member: aconitate hydratase (EC 4.2.1.3). Genes: E3T50_12200 (A0A4R9ATA3)
  citrate = D-threo-isocitrate [RHEA:10336]
Member: methylisocitrate lyase (EC 4.1.3.30). Genes: prpB (E3T50_04450, A0A4R9AXU8)
  (2S,3R)-3-hydroxybutane-1,2,3-tricarboxylate = pyruvate + succinate [RHEA:16809]
Member: 3-isopropylmalate dehydratase (EC 4.2.1.33). Genes: leuC (E3T50_01245, A0A4R9B0S6)
  (2R,3S)-3-isopropylmalate = (2S)-2-isopropylmalate [RHEA:32287]
